UDP-N-acetyl-alpha-D-glucosamine biosynthesis in Pseudomonas linyingensis

Class: Nucleotide-sugar biosynthesis. Proteins placed by automatic annotation (unreviewed entries).

Sub-pathway: UDP-N-acetyl-alpha-D-glucosamine from N-acetyl-alpha-D-glucosamine 1-phosphate
Step 1 of 1: UDP-N-acetylglucosamine diphosphorylase (EC 2.7.7.23); glucosamine-1-phosphate N-acetyltransferase (EC 2.3.1.157). Genes: glmU (SAMN05216201_12514, A0A1H7CPU5)
  N-acetyl-alpha-D-glucosamine 1-phosphate + UTP + H(+) = UDP-N-acetyl-alpha-D-glucosamine + diphosphate [RHEA:13509]
  alpha-D-glucosamine 1-phosphate + acetyl-CoA = N-acetyl-alpha-D-glucosamine 1-phosphate + CoA + H(+) [RHEA:13725]
